Murein Recycling in Legionella fallonii LLAP 10
Subsystem of EMBL GEMs Legionella fallonii LLAP 10, a genome-scale metabolic model of Legionella fallonii LLAP 10. It holds 22 reactions and 17 genes.
The model file names no subsystems; reactions are grouped by the subsystem or pathway that their identifiers have in BiGG, VMH, KEGG or MetaCyc, so a group may be only a fragment of its pathway.

- H2O + Two disacharide linked murein units, pentapeptide crosslinked tetrapeptide (A2pm->D-ala) (middle of chain) => Two linked disacharide pentapeptide and tetrapeptide murein units (uncrosslinked, middle of chain) in the periplasm. Murein D,D-endopeptidase (murein5px4p) (periplasm), encoded by WP_045096305.1.
- H2O + Three disacharide linked murein units (tetrapeptide crosslinked tetrapeptide (A2pm->D-ala) & tetrapeptide corsslinked tetrapeptide (A2pm->D-ala)) (middle of chain) => Three disacharide linked murein units (tetrapeptide crosslinked tetrapeptide (A2pm->D-ala), one uncrosslinked tetrapaptide) (middle of chain) in the periplasm. Murein D,D-endopeptidase (murein4px4px4p) (periplasm), encoded by WP_045096305.1.
- Three disacharide linked murein units (tetrapeptide crosslinked tetrapeptide (A2pm->D-ala), one uncrosslinked tetrapaptide) (middle of chain) => N-Acetyl-D-glucosamine(anhydrous)N-Acetylmuramyl-tetrapeptide + Two disacharide linked murein units, tetrapeptide corsslinked tetrapeptide (A2pm->D-ala) (middle of chain) in the periplasm. Murein lytic transglycosylase (murein4px4p4p) (periplasm), encoded by WP_045095292.1 or WP_045095928.1 or WP_045096033.1 or WP_045097595.1 or WP_084602236.1.
- N-Acetyl-D-glucosamine(anhydrous)N-Acetylmuramyl-tetrapeptide + H2O => L-alanine-D-glutamate-meso-2,6-diaminoheptanedioate-D-alanine + N-Acetyl-D-glucosamine(anhydrous)N-Acetylmuramic acid in the periplasm. N-Acetyl-D-glucosamine(anhydrous)N-Acetylmuramyl-tetrapeptide amidase (periplasm), encoded by WP_045094641.1.
- ATP [cytosol] + H2O [cytosol] + L-alanine-D-glutamate-meso-2,6-diaminoheptanedioate-D-alanine [periplasm] => L-alanine-D-glutamate-meso-2,6-diaminoheptanedioate-D-alanine [cytosol] + ADP [cytosol] + H+ [cytosol] + Phosphate [cytosol]. Tetrapeptide (LalaDgluMdapDala) transport via ABC system (periplasm), no gene assigned.
- L-alanine-D-glutamate-meso-2,6-diaminoheptanedioate-D-alanine + H2O => L-alanine-D-glutamate-meso-2,6-diaminoheptanedioate + D-Alanine in the cytosol. Tetrapeptide L,D-carboxypeptidase, encoded by WP_045095740.1.
- L-alanine-D-glutamate-meso-2,6-diaminoheptanedioate + ATP + UDP-N-acetylmuramate => ADP + H+ + Phosphate + UDP-N-acetylmuramoyl-L-alanyl-D-gamma-glutamyl-meso-2,6-diaminopimelate in the cytosol. UDP-N-acetylmuramate:L-alanyl-gamma-D-glutamyl-meso-diaminopimelate ligase, encoded by WP_045097429.1.
- L-alanine-D-glutamate-meso-2,6-diaminoheptanedioate-D-alanine + ATP + UDP-N-acetylmuramate => ADP + H+ + Phosphate + UDP-N-acetylmuramoyl-L-alanyl-D-gamma-glutamyl-meso-2,6-diaminopimelate-D-alanine in the cytosol. UDP-N-acetylmuramate:L-alanyl-gamma-D-glutamyl-meso-diaminopimelate-D-alanine ligase, encoded by WP_045097429.1.
- H2O + UDP-N-acetylmuramoyl-L-alanyl-D-gamma-glutamyl-meso-2,6-diaminopimelate-D-alanine => D-Alanine + UDP-N-acetylmuramoyl-L-alanyl-D-gamma-glutamyl-meso-2,6-diaminopimelate in the cytosol. UDP-N-acetylmuramoyl-L-alanyl-D-gamma-glutamyl-meso-2,6-diaminopimelate-D-alanine L,D-carboxypeptidase, encoded by WP_045095740.1.
- N-Acetyl-D-glucosamine(anhydrous)N-Acetylmuramic acid [periplasm] + H+ [periplasm] => N-Acetyl-D-glucosamine(anhydrous)N-Acetylmuramic acid [cytosol] + H+ [cytosol]. GlcNAc-anhMurNAc transport in via proton symport (periplasm), encoded by WP_045094969.1.
- N-Acetyl-D-glucosamine(anhydrous)N-Acetylmuramic acid + H2O => N-Acetyl-D-glucosamine + 1,6-anhydrous-N-Acetylmuramate in the cytosol. N-Acetyl-D-glucosamine(anhydrous)N-Acetylmuramyl beta -1,4-N-acetylglucosaminidase, no gene assigned.
- N-Acetyl-D-glucosamine + ATP => N-Acetyl-D-glucosamine 6-phosphate + ADP + H+ in the cytosol. N-acetylglucosamine kinase (EC 2.7.1.59), no gene assigned.
- 1,6-anhydrous-N-Acetylmuramate + ATP + H2O => N-acetylmuramate 6-phosphate + ADP + H+ in the cytosol. 1,6-anhydrous-N-Acetylmuramate kinase, encoded by WP_045095375.1.
- N-Acetyl-D-glucosamine(anhydrous)N-Acetylmuramyl-tetrapeptide [periplasm] + H+ [periplasm] => N-Acetyl-D-glucosamine(anhydrous)N-Acetylmuramyl-tetrapeptide [cytosol] + H+ [cytosol]. GlcNAc-anhMurNAc tetrapeptide transport in via proton symport (periplasm), encoded by WP_045094969.1.
- N-Acetyl-D-glucosamine(anhydrous)N-Acetylmuramyl-tetrapeptide + H2O => D-Alanine + N-Acetyl-D-glucosamine(anhydrous)N-Acetylmuramyl-tripeptide in the cytosol. N-Acetyl-D-glucosamine(anhydrous)N-Acetylmuramyl-tetrapeptide L,D-carboxypeptidase, encoded by WP_045095740.1.
- N-Acetyl-D-glucosamine(anhydrous)N-Acetylmuramyl-tripeptide + H2O => L-alanine-D-glutamate-meso-2,6-diaminoheptanedioate + N-Acetyl-D-glucosamine(anhydrous)N-Acetylmuramic acid in the cytosol. N-Acetyl-D-glucosamine(anhydrous)N-Acetylmuramyl-tripeptide amidase, no gene assigned.
- H2O + Two disacharide linked murein units, tetrapeptide corsslinked tetrapeptide (A2pm->D-ala) (middle of chain) => Two linked disacharide tetrapeptide murein units (uncrosslinked, middle of chain) in the periplasm. Murein D,D-endopeptidase (murein4px4p) (periplasm), encoded by WP_045096305.1.
- Two linked disacharide tetrapeptide murein units (uncrosslinked, middle of chain) => 2 N-Acetyl-D-glucosamine(anhydrous)N-Acetylmuramyl-tetrapeptide in the periplasm. Murein lytic transglycosylase (murein4p4p) (periplasm), encoded by WP_045095292.1 or WP_045095928.1 or WP_045096033.1 or WP_045097595.1 or WP_084602236.1.
- H2O + Two disacharide linked murein units, pentapeptide corsslinked tripeptide (A2pm->A2pm) (middle of chain) => Two linked disacharide pentapeptide and tripeptide murein units (uncrosslinked, middle of chain) in the periplasm. Murein L,D-endopeptidase (murein5px3p) (periplasm), encoded by WP_045094666.1 or WP_045094667.1 or WP_045095005.1 or WP_045095195.1 or WP_045095727.1 or WP_084602238.1.
- Two linked disacharide tetrapeptide and tripeptide murein units (uncrosslinked, middle of chain) => N-Acetyl-D-glucosamine(anhydrous)N-Acetylmuramyl-tripeptide + N-Acetyl-D-glucosamine(anhydrous)N-Acetylmuramyl-tetrapeptide in the periplasm. Murein lytic transglycosylase (murein4p3p) (periplasm), encoded by WP_045095292.1 or WP_045095928.1 or WP_045096033.1 or WP_045097595.1 or WP_084602236.1.
- N-Acetyl-D-glucosamine(anhydrous)N-Acetylmuramyl-tripeptide [periplasm] + H+ [periplasm] => N-Acetyl-D-glucosamine(anhydrous)N-Acetylmuramyl-tripeptide [cytosol] + H+ [cytosol]. GlcNAc-anhMurNAc tripeptide transport in via proton symport (periplasm), encoded by WP_045094969.1.
- Two linked disacharide tripeptide murein units (uncrosslinked, middle of chain) => 2 N-Acetyl-D-glucosamine(anhydrous)N-Acetylmuramyl-tripeptide in the periplasm. Murein lytic transglycosylase (murein3p3p) (periplasm), encoded by WP_045095292.1 or WP_045095928.1 or WP_045096033.1 or WP_045097595.1 or WP_084602236.1.